One carbon pool by folate in unclassified Clostridiales 6 (metagenomic species pangenome msp_1399)
Subsystem of Gut microbiome atlas model msp_1399, a genome-scale metabolic model of unclassified Clostridiales 6 (metagenomic species pangenome msp_1399). It holds 7 reactions.
The model file names no subsystems; reactions are grouped by the subsystem or pathway that their identifiers have in BiGG, VMH, KEGG or MetaCyc, so a group may be only a fragment of its pathway.

1. 5,10-methylenetetrahydrofolate:NADP+ oxidoreductase (rxn00907), EC 1.5.1.5
   NADP + 5-10-Methylenetetrahydrofolate <-> NADPH + 5-10-Methenyltetrahydrofolate  (cytosol)

2. 5,10-Methenyltetrahydrofolate 5-hydrolase(decyclizing) (rxn01211), EC 3.5.4.9, 6.3.4.3
   H2O + 5-10-Methenyltetrahydrofolate <-> H+ + 10-Formyltetrahydrofolate  (cytosol)

3. rxn03005, EC 2.1.2.2
   H2O + 5-10-Methenyltetrahydrofolate + GAR -> 2 H+ + Tetrahydrofolate + N-Formyl-GAR  (cytosol)

4. Formate:tetrahydrofolate ligase (ADP-forming) (rxn00690), EC 3.5.4.9, 6.3.4.3
   ATP + Formate + Tetrahydrofolate -> ADP + Phosphate + 10-Formyltetrahydrofolate  (cytosol)

5. 5,6,7,8-Tetrahydrofolate:NAD+ oxidoreductase (rxn14120), EC 1.5.1.3
   2 NAD + Tetrahydrofolate <-> 2 NADH + 2 H+ + Folate  (cytosol)

6. 5-methyltetrahydrofolate:NADP+ oxidoreductase (rxn00910), EC 1.5.1.20, 1.7.99.5
   NADPH + H+ + 5-10-Methylenetetrahydrofolate -> NADP + 5-Methyltetrahydrofolate  (cytosol)

7. 5-methyltetrahydrofolate:NAD+ oxidoreductase (rxn04954), EC 1.5.1.20
   NADH + H+ + 5-10-Methylenetetrahydrofolate -> NAD + 5-Methyltetrahydrofolate  (cytosol)